Phospholipid metabolism in Mesorhizobium muleiense

Class: Lipid metabolism. Proteins placed by automatic annotation (unreviewed entries).

Member: acyl phosphate:glycerol-3-phosphate acyltransferase (EC 2.3.1.275). Genes: plsY (SAMN05428953_106128, A0A1G8TN65)
  an acyl phosphate + sn-glycerol 3-phosphate = a 1-acyl-sn-glycero-3-phosphate + phosphate [RHEA:34075]
Member: phosphate acyltransferase (EC 2.3.1.274). Genes: plsX (SAMN05428953_102603, A0A1G8MN88)
  a fatty acyl-[ACP] + phosphate = an acyl phosphate + holo-[ACP] [RHEA:42292]
